Prostaglandin biosynthesis in Burhinus bistriatus

Class: Lipid metabolism. Proteins placed by automatic annotation (unreviewed entries).

Member: prostaglandin-E synthase (EC 5.3.99.3). Genes: Ptges2 (BURBIS_R03078, A0A7K4T6T4)
  prostaglandin H2 = prostaglandin E2 [RHEA:12893]
  prostaglandin H2 = (12S)-hydroxy-(5Z,8E,10E)-heptadecatrienoate + malonaldehyde [RHEA:48644]
Member. Genes: Ptgs1 (BURBIS_R00371, A0A7K4SND6)
  (9Z,12Z)-octadecadienoate + AH2 + O2 = (9S)-hydroxy-(10E,12Z)-octadecadienoate + A + H2O [RHEA:75459]
  (9Z,12Z)-octadecadienoate + AH2 + O2 = (9R)-hydroxy-(10E,12Z)-octadecadienoate + A + H2O [RHEA:75447]
  (9Z,12Z)-octadecadienoate + AH2 + O2 = (13S)-hydroxy-(9Z,11E)-octadecadienoate + A + H2O [RHEA:75451]
  (9Z,12Z)-octadecadienoate + AH2 + O2 = (13R)-hydroxy-(9Z,11E)-octadecadienoate + A + H2O [RHEA:75455]
